One subsystem of AGORA2 Eggerthella sp 1 3 56FAA, a genome-scale metabolic model of Eggerthella sp 1 3 56FAA, version 2.01: 131 reactions and 103 genes.

1. Demand for ATP, Cytosolic
   ATP + H2O → ADP + H+ + phosphate  (cytosol)

2. DNA replication
   → DNA replication  (cytosol)
   Genes: (665943.3.peg.1078 and 665943.3.peg.1319 and 665943.3.peg.1320 and 665943.3.peg.1323 and 665943.3.peg.1324 and 665943.3.peg.1335 and 665943.3.peg.2523 and 665943.3.peg.260 and 665943.3.peg.2765 and 665943.3.peg.2816 and 665943.3.peg.2950 and 665943.3.peg.301 and 665943.3.peg.302 and 665943.3.peg.324 and 665943.3.peg.576 and 665943.3.peg.670) or (665943.3.peg.1078 and 665943.3.peg.1319 and 665943.3.peg.1320 and 665943.3.peg.1323 and 665943.3.peg.1324 and 665943.3.peg.1335 and 665943.3.peg.2523 and 665943.3.peg.260 and 665943.3.peg.2765 and 665943.3.peg.2950 and 665943.3.peg.301 and 665943.3.peg.302 and 665943.3.peg.324 and 665943.3.peg.576 and 665943.3.peg.670 and 665943.3.peg.835) or (665943.3.peg.1078 and 665943.3.peg.1319 and 665943.3.peg.1320 and 665943.3.peg.1323 and 665943.3.peg.1324 and 665943.3.peg.2523 and 665943.3.peg.260 and 665943.3.peg.2765 and 665943.3.peg.2816 and 665943.3.peg.2950 and 665943.3.peg.301 and 665943.3.peg.302 and 665943.3.peg.3024 and 665943.3.peg.324 and 665943.3.peg.576 and 665943.3.peg.670) or (665943.3.peg.1078 and 665943.3.peg.1319 and 665943.3.peg.1320 and 665943.3.peg.1323 and 665943.3.peg.1324 and 665943.3.peg.2523 and 665943.3.peg.260 and 665943.3.peg.2765 and 665943.3.peg.2950 and 665943.3.peg.301 and 665943.3.peg.302 and 665943.3.peg.3024 and 665943.3.peg.324 and 665943.3.peg.576 and 665943.3.peg.670 and 665943.3.peg.835)

3. Protein biosynthesis
   → Protein biosynthesis  (cytosol)
   Genes: (665943.3.peg.1081 and 665943.3.peg.1086 and 665943.3.peg.1176 and 665943.3.peg.1334 and 665943.3.peg.1336 and 665943.3.peg.1337 and 665943.3.peg.1659 and 665943.3.peg.1660 and 665943.3.peg.1764 and 665943.3.peg.1909 and 665943.3.peg.1928 and 665943.3.peg.2195 and 665943.3.peg.222 and 665943.3.peg.2248 and 665943.3.peg.2385 and 665943.3.peg.2387 and 665943.3.peg.2388 and 665943.3.peg.2389 and 665943.3.peg.2390 and 665943.3.peg.241 and 665943.3.peg.242 and 665943.3.peg.2435 and 665943.3.peg.2439 and 665943.3.peg.2471 and 665943.3.peg.2472 and 665943.3.peg.2473 and 665943.3.peg.2474 and 665943.3.peg.2475 and 665943.3.peg.2476 and 665943.3.peg.2477 and 665943.3.peg.2478 and 665943.3.peg.2479 and 665943.3.peg.248 and 665943.3.peg.2480 and 665943.3.peg.2481 and 665943.3.peg.2482 and 665943.3.peg.2483 and 665943.3.peg.2484 and 665943.3.peg.2485 and 665943.3.peg.2486 and 665943.3.peg.2487 and 665943.3.peg.2554 and 665943.3.peg.2561 and 665943.3.peg.264 and 665943.3.peg.2697 and 665943.3.peg.2761 and 665943.3.peg.278 and 665943.3.peg.2853 and 665943.3.peg.2927 and 665943.3.peg.2949 and 665943.3.peg.313 and 665943.3.peg.331 and 665943.3.peg.360 and 665943.3.peg.361 and 665943.3.peg.410 and 665943.3.peg.411 and 665943.3.peg.543 and 665943.3.peg.599 and 665943.3.peg.613 and 665943.3.peg.647 and 665943.3.peg.648 and 665943.3.peg.649 and 665943.3.peg.736 and 665943.3.peg.753 and 665943.3.peg.820 and 665943.3.peg.821 and 665943.3.peg.822 and 665943.3.peg.823 and 665943.3.peg.825 and 665943.3.peg.826 and 665943.3.peg.941 and 665943.3.peg.942 and 665943.3.peg.974 and 665943.3.peg.975) or (665943.3.peg.1081 and 665943.3.peg.1086 and 665943.3.peg.1176 and 665943.3.peg.1334 and 665943.3.peg.1336 and 665943.3.peg.1337 and 665943.3.peg.1659 and 665943.3.peg.1660 and 665943.3.peg.1764 and 665943.3.peg.1909 and 665943.3.peg.1928 and 665943.3.peg.2195 and 665943.3.peg.222 and 665943.3.peg.2385 and 665943.3.peg.2387 and 665943.3.peg.2388 and 665943.3.peg.2389 and 665943.3.peg.2390 and 665943.3.peg.241 and 665943.3.peg.242 and 665943.3.peg.2435 and 665943.3.peg.2439 and 665943.3.peg.2471 and 665943.3.peg.2472 and 665943.3.peg.2473 and 665943.3.peg.2474 and 665943.3.peg.2475 and 665943.3.peg.2476 and 665943.3.peg.2477 and 665943.3.peg.2478 and 665943.3.peg.2479 and 665943.3.peg.248 and 665943.3.peg.2480 and 665943.3.peg.2481 and 665943.3.peg.2482 and 665943.3.peg.2483 and 665943.3.peg.2484 and 665943.3.peg.2485 and 665943.3.peg.2486 and 665943.3.peg.2487 and 665943.3.peg.2554 and 665943.3.peg.2561 and 665943.3.peg.264 and 665943.3.peg.2697 and 665943.3.peg.2761 and 665943.3.peg.278 and 665943.3.peg.2853 and 665943.3.peg.2927 and 665943.3.peg.2949 and 665943.3.peg.313 and 665943.3.peg.331 and 665943.3.peg.360 and 665943.3.peg.361 and 665943.3.peg.410 and 665943.3.peg.411 and 665943.3.peg.543 and 665943.3.peg.599 and 665943.3.peg.613 and 665943.3.peg.629 and 665943.3.peg.647 and 665943.3.peg.648 and 665943.3.peg.649 and 665943.3.peg.736 and 665943.3.peg.753 and 665943.3.peg.820 and 665943.3.peg.821 and 665943.3.peg.822 and 665943.3.peg.823 and 665943.3.peg.825 and 665943.3.peg.826 and 665943.3.peg.941 and 665943.3.peg.942 and 665943.3.peg.974 and 665943.3.peg.975)

4. RNA transcription
   → RNA transcription  (cytosol)
   Genes: 665943.3.peg.2083 and 665943.3.peg.2166 and 665943.3.peg.2386 and 665943.3.peg.245 and 665943.3.peg.2593 and 665943.3.peg.2594 and 665943.3.peg.261 and 665943.3.peg.2842 and 665943.3.peg.307 and 665943.3.peg.320

Boundary reactions, cytosol, leaves the system: 4-Hydroxy-benzyl alcohol; Sodium; choloyl-CoA(4-); chenodeoxycholoyl coenzyme a; [ThiS protein]; Ursodeoxycholoyl-CoA.

Boundary reactions, extracellular space, both ways: 12-Dehydrocholate; meso-2,6-Diaminoheptanedioate; 2-Demethylmenaquinone 8; 3-Dehydrochenodeoxycholate; 3-Dehydrocholate; 4-Aminobutanoate; 7-Aminoclonazepam; 3alpha,12alpha-Dihydroxy-7-oxo-5beta-cholanate; chenodeoxycholate; lithocholate; Ursodiol; Acetate; Allodeoxycholic acid; Adenosylcobalamin; L-alanyl-L-aspartate; L-alanyl-L-glutamine; L-alanyl-L-glutamate; L-alanylglycine; L-alanyl-L-histidine; L-alanyl-L-leucine; L-alanyl-L-threonine; Allolithocholic acid; Allantoin; 7-Amino Nitrozepam; L-arginine; arsenite; arsenate; Biotin; calcium(2+); Cob(I)alamin; Cob(II)alamin; Cadmium; L-cysteinylglycine; Chloramphenicol; Cholate; Chloride; Carbon dioxide; Co2+; cytosine; crotonobetaine; Cu2+; Clonazepam; deoxycholic acid; Dimethyl sulfide; Dimethyl sulfoxide; Dopamine; Fe2+; Fe3+; Folate; Formate; Fumarate; gamma-butyrobetaine; L-glutamine; L-glutamate; Glycyl-L-asparagine; Glycyl-L-aspartate; Glycerol 3-phosphate; Gly-Cys; Glycyl-L-glutamine; Glycyl-L-glutamate; Glycylleucine; Glycyl-L-methionine; Glycylphenylalanine; Glycylproline; Glycyl-L-tyrosine; proton; Hydrogen; Water; Hydrogen sulfide; Hg2+; Hypoxanthine; Isochenodeoxycholate; L-isoleucine; Isocholate; potassium; L-lactate; L-leucine; D-Methionine; L-methionine; L-methionyl-L-alanine; L-Methionine Sulfoxide; magnesium; Mn2+; Menaquinone 8; m-Tyramine; Sodium; Nicotinate; Nitrosochloramphenicol; Ammonium; Nitrite; Nitrate; Nitrazepam, Benzalin, Neozepam; O2; Ornithine; Lead; p-Cresol; L-phenylalanine; hydrogenphosphate; (R)-Pantothenate; Diphosphate; L-proline; Pyridoxamine; Pyridoxal; Pyridoxine; Riboflavin; Sulfite; sulfate; Succinate; Tetrathionate; Thiamin; trimethylamine; Trimethylamine N-oxide; L-tryptophan; thiosulfate(2-); uracil; L-valine; Xanthine; Zinc.

Boundary reactions, cytosol, both ways: Produced biomass; Peptidoglycan polymer (n-1 subunits); Thiocarboxy-[ThiS protein].

Subsystem: Exchange/demand reaction